A KEGG organism pathway
Organism: Alcaligenes parafaecalis HL2 (Prokaryotes > Bacteria > Betaproteobacteria > Burkholderiales)
The steps and any description are KEGG's general ones. This genome's genes are matched to them by orthology.
Only part of this genome's gene assignments is listed here.

Reactions:
- 2-Oxoadipate => Glutaryl-CoA. 2-Oxoadipate + CoA + NAD+ <=> Glutaryl-CoA + CO2 + NADH + H+ (R01933, EC 1.2.1.-). Catalysed by dihydrolipoyl dehydrogenase: lpdA (AB1Z35_17995).

The pathway described above: Tryptophan metabolism - Alcaligenes parafaecalis HL2
KEGG pathway apar00380
Class: Metabolism > Amino acid metabolism
